L-histidine degradation into L-glutamate in Gillisia mitskevichiae

Class: Amino-acid degradation. Proteins placed by automatic annotation (unreviewed entries).

Sub-pathway: N-formimidoyl-L-glutamate from L-histidine
Step 1 of 3: histidine ammonia-lyase (EC 4.3.1.3). Genes: BC962_1471 (A0A495PUJ1)
  L-histidine = trans-urocanate + NH4(+) [RHEA:21232]
Step 2 of 3: urocanate hydratase (EC 4.2.1.49). Genes: BC962_1884 (A0A495PV28)
  4-imidazolone-5-propanoate = trans-urocanate + H2O [RHEA:13101]
Step 3 of 3: imidazolonepropionase (EC 3.5.2.7). Genes: hutI (BC962_1823, A0A495PUX1)
  4-imidazolone-5-propanoate + H2O = N-formimidoyl-L-glutamate [RHEA:23660]
